Organism: Jiangella anatolica. Proteins placed by automatic annotation (unreviewed entries).

Sub-pathway: 2-amino-4-hydroxy-6-hydroxymethyl-7,8-dihydropteridine diphosphate from 7,8-dihydroneopterin triphosphate
Step 3 of 4: dihydroneopterin aldolase (EC 4.1.2.25). Genes: folB (C1I92_19480, A0A2W2B304)
  7,8-dihydroneopterin = 6-hydroxymethyl-7,8-dihydropterin + glycolaldehyde [RHEA:10540]
Step 4 of 4: 2-amino-4-hydroxy-6-hydroxymethyldihydropteridine diphosphokinase (EC 2.7.6.3). Genes: folK (C1I92_19475, A0A2W2B9J4)
  6-hydroxymethyl-7,8-dihydropterin + ATP = (7,8-dihydropterin-6-yl)methyl diphosphate + AMP + H(+) [RHEA:11412]

Pathway: tetrahydrofolate biosynthesis (cofactor biosynthesis) in Jiangella anatolica.
